L-histidine degradation into L-glutamate in Seongchinamella sediminis

Class: Amino-acid degradation. Proteins placed by automatic annotation (unreviewed entries).

Sub-pathway: N-formimidoyl-L-glutamate from L-histidine
Step 1 of 3: histidine ammonia-lyase (EC 4.3.1.3). Genes: hutH (DWB85_18080, A0A3L7DRS6)
  L-histidine = trans-urocanate + NH4(+) [RHEA:21232]
Step 2 of 3: urocanate hydratase (EC 4.2.1.49). Genes: hutU (DWB85_18085, A0A3L7DS77)
  4-imidazolone-5-propanoate = trans-urocanate + H2O [RHEA:13101]
Step 3 of 3: imidazolonepropionase (EC 3.5.2.7). Genes: hutI (DWB85_18095, A0A3L7DUU0)
  4-imidazolone-5-propanoate + H2O = N-formimidoyl-L-glutamate [RHEA:23660]

Sub-pathway: L-glutamate from N-formimidoyl-L-glutamate (hydrolase route)
Step 1 of 1: formimidoylglutamase (EC 3.5.3.8). Genes: hutG (DWB85_18100, A0A3L7DWN0)
  N-formimidoyl-L-glutamate + H2O = formamide + L-glutamate [RHEA:22492]
